Organism: Chenopodium quinoa
Source: MapMan bin assignment (MapMan store resource 546)

Genes assigned to this bin (4):
aur62025288-ra, aur62001445-ra, aur62009920-ra, aur62028294-ra

MapMan bin: RNA processing > RNA homeostasis > mRNA stress granule formation > stress granule assembly factor (UBP1)
Identifier: 16.4.9.3
Parent bin: RNA processing > RNA homeostasis > mRNA stress granule formation
